A KEGG organism pathway
Organism: Gleimia hominis (Prokaryotes > Bacteria > Actinomycetota > Gleimia)
Projected from a reference pathway through KEGG orthologs, so not all of it need apply to this organism.

[Reaction sequence 1]
Step 1: Acetyl-CoA + Oxaloacetate <=> Citrate. Citrate + CoA <=> Acetyl-CoA + H2O + Oxaloacetate (R00351, EC 2.3.3.1). Catalysed by citrate synthase: CJ187_005090.
Step 2: Citrate <=> Isocitrate. Citrate <=> cis-Aconitate + H2O (R01325, EC 4.2.1.3). Catalysed by aconitate hydratase: acnA (CJ187_003605). Then: Isocitrate <=> cis-Aconitate + H2O (R01900, EC 4.2.1.3). Catalysed by aconitate hydratase: acnA. Alternatively: Citrate <=> Isocitrate (R01324, EC 4.2.1.3). Catalysed by aconitate hydratase: acnA.
Step 3: Isocitrate => 2-Oxoglutarate. Isocitrate + NADP+ <=> Oxalosuccinate + NADPH + H+ (R01899, EC 1.1.1.42). Catalysed by isocitrate dehydrogenase: CJ187_005315. Then: Oxalosuccinate <=> 2-Oxoglutarate + CO2 (R00268, EC 1.1.1.42). Catalysed by isocitrate dehydrogenase: CJ187_005315. Alternatively: Isocitrate + NADP+ <=> 2-Oxoglutarate + CO2 + NADPH + H+ (R00267, EC 1.1.1.42). Catalysed by isocitrate dehydrogenase: CJ187_005315.
Step 4: 2-Oxoglutarate + Enzyme N6-(lipoyl)lysine => [Dihydrolipoyllysine-residue succinyltransferase] S-succinyldihydrolipoyllysine. 2-Oxoglutarate + Thiamin diphosphate <=> 3-Carboxy-1-hydroxypropyl-ThPP + CO2 (R00621, EC 1.2.4.2). Catalysed by multifunctional 2-oxoglutarate metabolism enzyme: CJ187_001710. Then: 3-Carboxy-1-hydroxypropyl-ThPP + Enzyme N6-(lipoyl)lysine <=> [Dihydrolipoyllysine-residue succinyltransferase] S-succinyldihydrolipoyllysine + Thiamin diphosphate (R03316, EC 1.2.4.2). Catalysed by multifunctional 2-oxoglutarate metabolism enzyme: CJ187_001710. Alternatively: 2-Oxoglutarate + Enzyme N6-(lipoyl)lysine <=> [Dihydrolipoyllysine-residue succinyltransferase] S-succinyldihydrolipoyllysine + CO2 (R01700, EC 1.2.4.2). Catalysed by multifunctional 2-oxoglutarate metabolism enzyme: CJ187_001710.
Step 5: [Dihydrolipoyllysine-residue succinyltransferase] S-succinyldihydrolipoyllysine <=> Succinyl-CoA + Enzyme N6-(dihydrolipoyl)lysine. Succinyl-CoA + Enzyme N6-(dihydrolipoyl)lysine <=> CoA + [Dihydrolipoyllysine-residue succinyltransferase] S-succinyldihydrolipoyllysine (R02570, EC 2.3.1.61). Catalysed by multifunctional 2-oxoglutarate metabolism enzyme: CJ187_001710.
Step 6: Enzyme N6-(dihydrolipoyl)lysine <=> Enzyme N6-(lipoyl)lysine. Enzyme N6-(dihydrolipoyl)lysine + NAD+ <=> Enzyme N6-(lipoyl)lysine + NADH + H+ (R07618, EC 1.8.1.4). Catalysed by dihydrolipoyl dehydrogenase: lpdA (CJ187_002695).
Step 7: Succinyl-CoA <=> Succinate. ATP + Succinate + CoA <=> ADP + Orthophosphate + Succinyl-CoA (R00405, EC 6.2.1.5). Catalysed by succinyl-CoA synthetase alpha subunit: sucD (CJ187_005335); succinyl-CoA synthetase beta subunit: sucC (CJ187_005340).
Step 8: Succinate <=> Fumarate. Quinone + Succinate <=> Hydroquinone + Fumarate (R02164, EC 1.3.5.1). Catalysed by succinate dehydrogenase flavoprotein subunit: CJ187_000720; succinate dehydrogenase iron-sulfur subunit: CJ187_000725; succinate dehydrogenase cytochrome b subunit: CJ187_000715.
Step 9: Fumarate <=> (S)-Malate. (S)-Malate <=> Fumarate + H2O (R01082, EC 4.2.1.2). Catalysed by fumarate hydratase, class II: fumC (CJ187_009055).
Step 10: (S)-Malate <=> Oxaloacetate. (S)-Malate + NAD+ <=> Oxaloacetate + NADH + H+ (R00342, EC 1.1.1.37). Catalysed by malate dehydrogenase: CJ187_005295.

[Reaction sequence 2]
Step 1: Pyruvate + Thiamin diphosphate => 2-(alpha-Hydroxyethyl)thiamine diphosphate. Pyruvate + Thiamin diphosphate <=> 2-(alpha-Hydroxyethyl)thiamine diphosphate + CO2 (R00014, EC 1.2.4.1). Catalysed by pyruvate dehydrogenase E1 component: aceE (CJ187_004455).
Step 2: 2-(alpha-Hydroxyethyl)thiamine diphosphate + Enzyme N6-(lipoyl)lysine <=> [Dihydrolipoyllysine-residue acetyltransferase] S-acetyldihydrolipoyllysine + Thiamin diphosphate (R03270, EC 1.2.4.1). Catalysed by pyruvate dehydrogenase E1 component: aceE.
Step 3: [Dihydrolipoyllysine-residue acetyltransferase] S-acetyldihydrolipoyllysine <=> Acetyl-CoA + Enzyme N6-(dihydrolipoyl)lysine. Acetyl-CoA + Enzyme N6-(dihydrolipoyl)lysine <=> CoA + [Dihydrolipoyllysine-residue acetyltransferase] S-acetyldihydrolipoyllysine (R02569, EC 2.3.1.12). Catalysed by pyruvate dehydrogenase E2 component (dihydrolipoyllysine-residue acetyltransferase): sucB (CJ187_002690).
Alternative to steps 1-3: Pyruvate => Acetyl-CoA. Pyruvate + CoA + NAD+ <=> Acetyl-CoA + CO2 + NADH + H+ (R00209, EC 1.2.1.104). Catalysed by pyruvate dehydrogenase E1 component: aceE; dihydrolipoyl dehydrogenase: lpdA; pyruvate dehydrogenase E2 component (dihydrolipoyllysine-residue acetyltransferase): sucB.
Step 4: Enzyme N6-(dihydrolipoyl)lysine <=> Enzyme N6-(lipoyl)lysine. Reaction R07618 (lpdA), as in step 6 of reaction sequence 1.

[Further reactions]
Oxaloacetate => Phosphoenolpyruvate. GTP + Oxaloacetate <=> GDP + Phosphoenolpyruvate + CO2 (R00431, EC 4.1.1.32). Catalysed by phosphoenolpyruvate carboxykinase (GTP): CJ187_006770, CJ187_009085.
Oxaloacetate => Phosphoenolpyruvate. ITP + Oxaloacetate <=> IDP + Phosphoenolpyruvate + CO2 (R00726, EC 4.1.1.32). Catalysed by phosphoenolpyruvate carboxykinase (GTP): CJ187_006770, CJ187_009085.

[Compounds on the reference map, across all species]
Pyruvate; Acetyl-CoA; 2-Oxoglutarate; Oxaloacetate; Succinate; Thiamin diphosphate; Phosphoenolpyruvate; Succinyl-CoA; Fumarate; (S)-Malate; Citrate; Isocitrate; cis-Aconitate; 2-(alpha-Hydroxyethyl)thiamine diphosphate; Oxalosuccinate; 3-Carboxy-1-hydroxypropyl-ThPP; Enzyme N6-(lipoyl)lysine; Enzyme N6-(dihydrolipoyl)lysine; [Dihydrolipoyllysine-residue succinyltransferase] S-succinyldihydrolipoyllysine; [Dihydrolipoyllysine-residue acetyltransferase] S-acetyldihydrolipoyllysine

Name of this pathway: Citrate cycle (TCA cycle) - Gleimia hominis
KEGG pathway ghm00020
Class: Metabolism > Carbohydrate metabolism

The citrate cycle (TCA cycle, Krebs cycle) is an important aerobic pathway for the final steps of the oxidation of carbohydrates and fatty acids. The cycle starts with acetyl-CoA, the activated form of acetate, derived from glycolysis and pyruvate oxidation for carbohydrates and from beta oxidation of fatty acids. The two-carbon acetyl group in acetyl-CoA is transferred to the four-carbon compound of oxaloacetate to form the six-carbon compound of citrate. In a series of reactions two carbons in citrate are oxidized to CO2 and the reaction pathway supplies NADH for use in the oxidative phosphorylation and other metabolic processes. The pathway also supplies important precursor metabolites including 2-oxoglutarate. At the end of the cycle the remaining four-carbon part is transformed back to oxaloacetate. According to the genome sequence data, many organisms seem to lack genes for the full cycle, but contain genes for specific segments.

[Modules complete in this genome]
Citrate cycle, first carbon oxidation, oxaloacetate => 2-oxoglutarate (M00010)
Citrate cycle, second carbon oxidation, 2-oxoglutarate => oxaloacetate (M00011)
Citrate cycle (TCA cycle, Krebs cycle) (M00009)
Pyruvate oxidation, pyruvate => acetyl-CoA (M00307)

[Related pathways]
Glycolysis / Gluconeogenesis; Fatty acid biosynthesis; Oxidative phosphorylation; Arginine biosynthesis; Alanine, aspartate and glutamate metabolism; Valine, leucine and isoleucine degradation; Tyrosine metabolism; D-Amino acid metabolism; Glyoxylate and dicarboxylate metabolism
